Organism: Flavobacterium hiemivividum. Proteins placed by automatic annotation (unreviewed entries).

Sub-pathway: (S)-3-hydroxy-3-methylglutaryl-CoA from (R)-mevalonate
Step 1 of 1: hydroxymethylglutaryl-CoA reductase (EC 1.1.1.88). Genes: E0F98_11870 (A0A4R5CYD6)
  (R)-mevalonate + 2 NAD(+) + CoA = (3S)-3-hydroxy-3-methylglutaryl-CoA + 2 NADH + 2 H(+) [RHEA:14833]

Pathway: (R)-mevalonate degradation (metabolic intermediate metabolism) in Flavobacterium hiemivividum.
